Organism: Kitasatospora acidiphila. Proteins placed by automatic annotation (unreviewed entries).

Sub-pathway: 1-deoxy-D-xylulose 5-phosphate from D-glyceraldehyde 3-phosphate and pyruvate
Step 1 of 1: 1-deoxy-D-xylulose-5-phosphate synthase (EC 2.2.1.7). Genes: dxs (E6W39_13835, A0A540W292), dxs (E6W39_34785, A0A540WC01)
  D-glyceraldehyde 3-phosphate + pyruvate + H(+) = 1-deoxy-D-xylulose 5-phosphate + CO2 [RHEA:12605]

Pathway: 1-deoxy-D-xylulose 5-phosphate biosynthesis (metabolic intermediate biosynthesis) in Kitasatospora acidiphila.
